N-acetylmuramate degradation in Tessaracoccus flavescens

Class: Amino-sugar metabolism. Proteins placed by automatic annotation (unreviewed entries).

Member: N-acetylmuramic acid 6-phosphate etherase (EC 4.2.1.126). Genes: murQ (BW733_01600, A0A1Q2CUD8)
  N-acetyl-D-muramate 6-phosphate + H2O = N-acetyl-D-glucosamine 6-phosphate + (R)-lactate [RHEA:26410]
